Biotin biosynthesis in Brucella tritici

Class: Cofactor biosynthesis. Proteins placed by automatic annotation (unreviewed entries).

Sub-pathway: 7,8-diaminononanoate from 8-amino-7-oxononanoate (SAM route)
Step 1 of 1: adenosylmethionine--8-amino-7-oxononanoate transaminase (EC 2.6.1.62). Genes: bioA (F9K91_01500, A0A7X6FTK0)
  (8S)-8-amino-7-oxononanoate + S-adenosyl-L-methionine = S-adenosyl-4-methylsulfanyl-2-oxobutanoate + (7R,8S)-7,8-diammoniononanoate [RHEA:16861]

Sub-pathway: biotin from 7,8-diaminononanoate
Step 1 of 2: dethiobiotin synthase (EC 6.3.3.3). Genes: bioD (F9K91_01495, A0A833FSJ7)
  (7R,8S)-7,8-diammoniononanoate + CO2 + ATP = (4R,5S)-dethiobiotin + ADP + phosphate + 3 H(+) [RHEA:15805]
  (7R,8S)-8-amino-7-(carboxyamino)nonanoate + ATP = (4R,5S)-dethiobiotin + ADP + phosphate + H(+) [RHEA:63684]
Step 2 of 2: biotin synthase (EC 2.8.1.6). Genes: bioB (F9K91_01485, A0A6N6QG07)
  (4R,5S)-dethiobiotin + (sulfur carrier)-SH + 2 reduced [2Fe-2S]-[ferredoxin] + 2 S-adenosyl-L-methionine = (sulfur carrier)-H + biotin + 2 5'-deoxyadenosine + 2 L-methionine + 2 oxidized [2Fe-2S]-[ferredoxin] [RHEA:22060]

Not placed at a step:
Member. Genes: bioZ (F9K91_01505, A0A833FPB2)
  malonyl-[ACP] + an acyl-CoA + H(+) = a 3-oxoacyl-[ACP] + CO2 + CoA [RHEA:44448]
  glutaryl-CoA + malonyl-[ACP] + H(+) = 3-oxo-6-carboxyhexanoyl-[ACP] + CO2 + CoA [RHEA:67904]
